A KEGG organism pathway
Organism: Formosa sp. Hel1_33_131 (Prokaryotes > Bacteria > Bacteroidota > Formosa)
Derived from the reference map by orthology, which does not show that the pathway is active here.

Reaction sequence 1 (genes listed for only part of it):
Step 1: Propanoyl-CoA => (S)-Methylmalonyl-CoA. Reaction R01859. No gene is listed for this step.
Step 2: (S)-Methylmalonyl-CoA <=> (R)-Methylmalonyl-CoA. (R)-Methylmalonyl-CoA <=> (S)-Methylmalonyl-CoA (R02765, EC 5.1.99.1). Catalysed by methylmalonyl-CoA/ethylmalonyl-CoA epimerase: FORMB_11320.
Step 3: (R)-Methylmalonyl-CoA <=> Succinyl-CoA (R00833, EC 5.4.99.2). Catalysed by methylmalonyl-CoA mutase: mutA (FORMB_01470), mutB (FORMB_01480).

Further reactions:
(Z)-But-2-ene-1,2,3-tricarboxylate <=> (2S,3R)-3-Hydroxybutane-1,2,3-tricarboxylate. (2S,3R)-3-Hydroxybutane-1,2,3-tricarboxylate <=> (Z)-But-2-ene-1,2,3-tricarboxylate + H2O (R04425, EC 4.2.1.99). Catalysed by aconitate hydratase A / 2-methylisocitrate dehydratase: FORMB_05020.
Propanoyl-CoA <=> Propionyladenylate. Propionyladenylate + CoA <=> AMP + Propanoyl-CoA (R00926, EC 6.2.1.1). Catalysed by acetyl-CoA synthetase: FORMB_26710.
Propionyladenylate <=> Propanoate. ATP + Propanoate <=> Diphosphate + Propionyladenylate (R01354, EC 6.2.1.1). Catalysed by acetyl-CoA synthetase: FORMB_26710.
Thiamin diphosphate + 2-Oxobutanoate => 2-(alpha-Hydroxypropyl)thiamine diphosphate. 2-Oxobutanoate + Thiamin diphosphate <=> 2-(alpha-Hydroxypropyl)thiamine diphosphate + CO2 (R10996, EC 1.2.4.4). Catalysed by 2-oxoisovalerate dehydrogenase E1 component: FORMB_22840.
2-(alpha-Hydroxypropyl)thiamine diphosphate + Enzyme N6-(lipoyl)lysine <=> Enzyme N6-(S-propyldihydrolipoyl)lysine + Thiamin diphosphate (R10997, EC 1.2.4.4). Catalysed by 2-oxoisovalerate dehydrogenase E1 component: FORMB_22840.
Enzyme N6-(dihydrolipoyl)lysine => Enzyme N6-(lipoyl)lysine. Enzyme N6-(dihydrolipoyl)lysine + NAD+ <=> Enzyme N6-(lipoyl)lysine + NADH + H+ (R07618, EC 1.8.1.4). Catalysed by dihydrolipoyl dehydrogenase: FORMB_01040, FORMB_01250.
Acetyl-CoA => Malonyl-CoA. ATP + Acetyl-CoA + HCO3- <=> ADP + Orthophosphate + Malonyl-CoA (R00742, EC 6.4.1.2). Catalysed by acetyl-CoA carboxylase, biotin carboxylase subunit: FORMB_10570; acetyl-CoA carboxylase carboxyl transferase subunit alpha: FORMB_04550; acetyl-CoA carboxylase carboxyl transferase subunit beta: FORMB_06370; acetyl-CoA carboxylase biotin carboxyl carrier protein: FORMB_10580.
Succinate <=> Succinyl-CoA. ATP + Succinate + CoA <=> ADP + Orthophosphate + Succinyl-CoA (R00405, EC 6.2.1.5). Catalysed by succinyl-CoA synthetase alpha subunit: FORMB_00240; succinyl-CoA synthetase beta subunit: FORMB_02680.

Name of this pathway: Propanoate metabolism - Formosa sp. Hel1_33_131
KEGG pathway for00640
Class: Metabolism > Carbohydrate metabolism
